# Caprolactam degradation - Paracoccus kondratievae
KEGG pathway pkd00930
Organism: Paracoccus kondratievae (Prokaryotes > Bacteria > Alphaproteobacteria > Paracoccus)
Genes are placed on KEGG's reference pathway by orthology. The organism may not use every step.
Class: Metabolism > Xenobiotics biodegradation and metabolism

[Reactions]
* 5-Carboxy-2-pentenoyl-CoA => (3S)-3-Hydroxyadipyl-CoA. 5-Carboxy-2-pentenoyl-CoA + H2O <=> (3S)-3-Hydroxyadipyl-CoA (R06942, EC 4.2.1.17). Catalysed by 3-hydroxyacyl-CoA dehydrogenase / enoyl-CoA hydratase / 3-hydroxybutyryl-CoA epimerase: F8A10_18390.
* (3S)-3-Hydroxyadipyl-CoA => 3-Oxoadipyl-CoA. (3S)-3-Hydroxyadipyl-CoA + NAD+ <=> 3-Oxoadipyl-CoA + NADH + H+ (R06941, EC 1.1.1.35). Catalysed by 3-hydroxyacyl-CoA dehydrogenase / enoyl-CoA hydratase / 3-hydroxybutyryl-CoA epimerase: F8A10_18390.
* Cyclohexane => Cyclohexanol. Cyclohexane + Oxygen + NADH + H+ <=> Cyclohexanol + NAD+ + H2O (R06945, EC 1.14.15.3). Catalysed by alkane 1-monooxygenase: F8A10_08435.
